Terpenoid backbone biosynthesis - Serratia ficaria
KEGG pathway sfj00900
Organism: Serratia ficaria (Prokaryotes > Bacteria > Enterobacteria > Serratia)
Genes are placed on KEGG's reference pathway by orthology. The organism may not use every step.
Class: Metabolism > Metabolism of terpenoids and polyketides

[C5 isoprenoid biosynthesis, non-mevalonate pathway (module M00096, partly present)]
1. D-Glyceraldehyde 3-phosphate + Pyruvate <=> 1-Deoxy-D-xylulose 5-phosphate. Pyruvate + D-Glyceraldehyde 3-phosphate <=> 1-Deoxy-D-xylulose 5-phosphate + CO2 (R05636, EC 2.2.1.7). Catalysed by 1-deoxy-D-xylulose-5-phosphate synthase: dxs_2 (SAMEA4384070_1102).
2. 1-Deoxy-D-xylulose 5-phosphate => 2-C-Methyl-D-erythritol 4-phosphate. 2-C-Methyl-D-erythritol 4-phosphate + NADP+ <=> 1-Deoxy-D-xylulose 5-phosphate + NADPH + H+ (R05688, EC 1.1.1.267). Catalysed by 1-deoxy-D-xylulose-5-phosphate reductoisomerase: dxr (SAMEA4384070_3900).
3. 2-C-Methyl-D-erythritol 4-phosphate => 4-(Cytidine 5'-diphospho)-2-C-methyl-D-erythritol. 2-C-Methyl-D-erythritol 4-phosphate + CTP <=> 4-(Cytidine 5'-diphospho)-2-C-methyl-D-erythritol + Diphosphate (R05633, EC 2.7.7.60). Catalysed by 2-C-methyl-D-erythritol 4-phosphate cytidylyltransferase: ispD (SAMEA4384070_0854).
4. 4-(Cytidine 5'-diphospho)-2-C-methyl-D-erythritol => 2-Phospho-4-(cytidine 5'-diphospho)-2-C-methyl-D-erythritol. 4-(Cytidine 5'-diphospho)-2-C-methyl-D-erythritol + ATP <=> 2-Phospho-4-(cytidine 5'-diphospho)-2-C-methyl-D-erythritol + ADP (R05634, EC 2.7.1.148). Catalysed by 4-diphosphocytidyl-2-C-methyl-D-erythritol kinase: ispE (SAMEA4384070_2058).
5. 2-Phospho-4-(cytidine 5'-diphospho)-2-C-methyl-D-erythritol => 2-C-Methyl-D-erythritol 2,4-cyclodiphosphate. 2-Phospho-4-(cytidine 5'-diphospho)-2-C-methyl-D-erythritol <=> 2-C-Methyl-D-erythritol 2,4-cyclodiphosphate + CMP (R05637, EC 4.6.1.12). Catalysed by 2-C-methyl-D-erythritol 2,4-cyclodiphosphate synthase: ispF (SAMEA4384070_0855).
6. 2-C-Methyl-D-erythritol 2,4-cyclodiphosphate => 1-Hydroxy-2-methyl-2-butenyl 4-diphosphate. 2-C-Methyl-D-erythritol 2,4-cyclodiphosphate + 2 Reduced ferredoxin <=> 1-Hydroxy-2-methyl-2-butenyl 4-diphosphate + H2O + 2 Oxidized ferredoxin (R08689, EC 1.17.7.1). Catalysed by (E)-4-hydroxy-3-methylbut-2-enyl-diphosphate synthase: ispG (SAMEA4384070_3727). Alternatively: 1-Hydroxy-2-methyl-2-butenyl 4-diphosphate + H2O + Oxidized flavodoxin <=> 2-C-Methyl-D-erythritol 2,4-cyclodiphosphate + Reduced flavodoxin (R10859, EC 1.17.7.3). Catalysed by (E)-4-hydroxy-3-methylbut-2-enyl-diphosphate synthase: ispG.
7. 1-Hydroxy-2-methyl-2-butenyl 4-diphosphate => Isopentenyl diphosphate. 1-Hydroxy-2-methyl-2-butenyl 4-diphosphate + 2 Reduced ferredoxin + 2 H+ <=> Isopentenyl diphosphate + 2 Oxidized ferredoxin + H2O (R05884, EC 1.17.7.4). Catalysed by 4-hydroxy-3-methylbut-2-en-1-yl diphosphate reductase: ispH (SAMEA4384070_0729).
8. Isopentenyl diphosphate <=> Dimethylallyl diphosphate. Reaction R01123. No gene is listed for this step.

[C10-C20 isoprenoid biosynthesis, bacteria (module M00364, partly present)]
1. Dimethylallyl diphosphate + Isopentenyl diphosphate => Geranyl diphosphate. Dimethylallyl diphosphate + Isopentenyl diphosphate <=> Diphosphate + Geranyl diphosphate (R01658, EC 2.5.1.1). Catalysed by farnesyl diphosphate synthase: ispA (SAMEA4384070_1103).
2. Geranyl diphosphate + Isopentenyl diphosphate => trans,trans-Farnesyl diphosphate. Geranyl diphosphate + Isopentenyl diphosphate <=> Diphosphate + trans,trans-Farnesyl diphosphate (R02003, EC 2.5.1.10). Catalysed by farnesyl diphosphate synthase: ispA.
3. trans,trans-Farnesyl diphosphate + Isopentenyl diphosphate => Geranylgeranyl diphosphate. Reaction R02061. No gene is listed for this step.

[Further reactions]
Acetyl-CoA <=> Acetoacetyl-CoA. 2 Acetyl-CoA <=> CoA + Acetoacetyl-CoA (R00238, EC 2.3.1.9). Catalysed by acetyl-CoA C-acetyltransferase: thlA (SAMEA4384070_0617).
trans-Anhydromevalonate 5-phosphate => Isopentenyl phosphate. trans-Anhydromevalonate 5-phosphate <=> Isopentenyl phosphate + CO2 (R12895, EC 4.1.1.126). Catalysed by flavin prenyltransferase: pad1 (SAMEA4384070_3452).
1-Hydroxy-2-methyl-2-butenyl 4-diphosphate => Dimethylallyl diphosphate. Dimethylallyl diphosphate + 2 Oxidized ferredoxin + H2O <=> 1-Hydroxy-2-methyl-2-butenyl 4-diphosphate + 2 Reduced ferredoxin + 2 H+ (R08210, EC 1.17.7.4). Catalysed by 4-hydroxy-3-methylbut-2-en-1-yl diphosphate reductase: ispH.
trans,trans-Farnesyl diphosphate => di-trans,poly-cis-Undecaprenyl diphosphate. trans,trans-Farnesyl diphosphate + 8 Isopentenyl diphosphate <=> di-trans,poly-cis-Undecaprenyl diphosphate + 8 Diphosphate (R06447, EC 2.5.1.31). Catalysed by undecaprenyl diphosphate synthase: uppS (SAMEA4384070_3899).
trans,trans-Farnesyl diphosphate => all-trans-Octaprenyl diphosphate. trans,trans-Farnesyl diphosphate + 5 Isopentenyl diphosphate <=> all-trans-Octaprenyl diphosphate + 5 Diphosphate (R09248, EC 2.5.1.90). Catalysed by octaprenyl-diphosphate synthase: ispB (SAMEA4384070_0491).
